Vitamin B6 metabolism in Clostridium baratii str Sullivan
Subsystem of AGORA2 Clostridium baratii str Sullivan, a genome-scale metabolic model of Clostridium baratii str Sullivan, version 2.01. It holds 6 reactions and 6 genes.

1. 4-Hydroxy-L-threonine synthase (4HTHRS), EC 4.2.3.1
   H2O + O-Phospho-4-hydroxy-L-threonine => 4-Hydroxy-L-threonine + phosphate  (cytosol)
   Genes: U729_RS09080
   MetaNetX MNXR239

2. Erythrose 4-phosphate dehydrogenase (E4PD), EC 1.2.1.72
   D-Erythrose 4-phosphate + H2O + NAD+ <=> 4-Phospho-D-erythronate + 2 H+ + NADH  (cytosol)
   Genes: U729_RS01680
   MetaNetX MNXR1822

3. Pyridoxine biosynthesis glutamine amidotransferase (PLPS), EC 2.4.2.-
   Glyceraldehyde 3-phosphate + L-glutamine + D-ribulose 5-phosphate(2-) => L-glutamate + 3 H2O + H+ + phosphate + Pyridoxal 5-phosphate  (cytosol)
   Genes: U729_RS00085 or U729_RS00090
   MetaNetX MNXR79873

4. Pyridoxamine Kinase (PYDAMK), EC 2.7.1.35
   ATP + Pyridoxamine => ADP + H+ + Pyridoxamine 5-phosphate  (cytosol)
   Genes: U729_RS13205 or U729_RS10295
   Rhea 25107; KEGG R02493; MetaNetX MNXR103357

5. Pyridoxal Kinase (PYDXK), EC 2.7.1.35
   ATP + Pyridoxal => ADP + H+ + Pyridoxal 5-phosphate  (cytosol)
   Genes: U729_RS13205 or U729_RS10295
   Rhea 10227; KEGG R00174; MetaNetX MNXR103361

6. Pyridoxine Kinase (PYDXNK), EC 2.7.1.35
   ATP + Pyridoxine => ADP + H+ + Pyridoxine 5-phosphate  (cytosol)
   Genes: U729_RS10295 or U729_RS13205
   Rhea 25111; KEGG R01909; MetaNetX MNXR103362